Organism: Neorickettsia sennetsu Miyayama, genome GCF_000013165.1 (Alphaproteobacteria); 21 of 21 orthologous groups of one pathway present.

- RpsA, Ribosomal protein S1 (COG0539): NSE_RS01655 (WP_011451801.1, 553 aa)
- RpsB, Ribosomal protein S2 (COG0052): NSE_RS03865 (WP_011452318.1, 298 aa)
- RpsC, Ribosomal protein S3 (COG0092): NSE_RS01100 (WP_011451669.1, 211 aa)
- RpsD, Ribosomal protein S4 or related protein (COG0522): NSE_RS02395 (WP_011451969.1, 205 aa)
- RpsE, Ribosomal protein S5 (COG0098): NSE_RS01155 (WP_011451680.1, 172 aa)
- RpsF, Ribosomal protein S6 (COG0360): NSE_RS00280 (WP_011451469.1, 114 aa)
- RpsG, Ribosomal protein S7 (COG0049): NSE_RS02785 (WP_011452071.1, 175 aa)
- RpsH, Ribosomal protein S8 (COG0096): NSE_RS01140 (WP_011451677.1, 131 aa)
- RpsI, Ribosomal protein S9 (COG0103): NSE_RS03410 (WP_011452213.1, 145 aa)
- RpsJ, Ribosomal protein S10 (COG0051): NSE_RS01065 (WP_011451662.1, 103 aa)
- RpsK, Ribosomal protein S11 (COG0100): NSE_RS01180 (WP_011451685.1, 120 aa)
- RpsL, Ribosomal protein S12 (COG0048): NSE_RS02790 (WP_011452072.1, 122 aa)
- RpsM, Ribosomal protein S13 (COG0099): NSE_RS01175 (WP_011451684.1, 123 aa)
- RpsN, Ribosomal protein S14 (COG0199): NSE_RS01135 (WP_011451676.1, 101 aa)
- RpsO, Ribosomal protein S15P/S13E (COG0184): NSE_RS00260 (WP_011451465.1, 86 aa)
- RpsP, Ribosomal protein S16 (COG0228): NSE_RS00475 (WP_011451529.1, 85 aa)
- RpsQ, Ribosomal protein S17 (COG0186): NSE_RS01115 (WP_011451672.1, 74 aa)
- RpsR, Ribosomal protein S18 (COG0238): NSE_RS00275 (WP_227028961.1, 84 aa)
- RpsS, Ribosomal protein S19 (COG0185): NSE_RS01090 (WP_011451667.1, 91 aa)
- RpsT, Ribosomal protein S20 (COG0268): NSE_RS03210 (WP_011452173.1, 87 aa)
- RpsU, Ribosomal protein S21 (COG0828): NSE_RS03370 (WP_011452203.1, 64 aa)

Pathway or system: Ribosome 30S subunit.
